MapMan bin: Protein translocation > endoplasmic reticulum > co-translational insertion system > SRP (signal recognition particle) complex > component SRP19
Species: Arabidopsis thaliana
Database: MapMan bin assignment (PLAZA 5.0)
Identifier: 23.3.1.1.1
Parent bin: Protein translocation > endoplasmic reticulum > co-translational insertion system > SRP (signal recognition particle) complex

Genes assigned to this bin (1):
- AT1G48160 (signal recognition particle 19 kDa protein, putative / SRP19)
